L-alanine degradation via transaminase pathway in Dothidotthia symphoricarpi CBS 119687

Class: Amino-acid degradation. Proteins placed by automatic annotation (unreviewed entries).

Other members. Genes: P153DRAFT_379899 (A0A6A5ZYI6)
